Aromatic Compounds Degradation, B Ketoadipate pathway in Actinopolyspora righensis DSM 45501
Subsystem of EMBL GEMs Actinopolyspora righensis DSM 45501, a genome-scale metabolic model of Actinopolyspora righensis DSM 45501. It holds 14 reactions and 7 genes.
The model file names no subsystems; reactions are grouped by the subsystem or pathway that their identifiers have in BiGG, VMH, KEGG or MetaCyc, so a group may be only a fragment of its pathway.

1. 4-Coumarate:Coa Ligase (AMP-Forming), EC 6.2.1.12
   ATP + CoA + Trans 4 Hydroxycinnamate -> AMP + Diphosphate + P coumaroyl CoA C30H38N7O18P3S1  (cytosol)
   Genes: WP_092979655.1

2. Enoyl CoA hydratasealdolase
   H2O + P coumaroyl CoA C30H38N7O18P3S1 -> Acetyl-CoA + 4-Hydroxybenzaldehyde  (cytosol)

3. 4 hydroxybenzoate NADPHoxygen oxidoreductase  3 hydroxylating, EC 1.14.13.33
   4-Hydroxybenzoate + H+ + NADPH + O2 -> H2O + NADP+ + 3,4-Dihydroxybenzoate  (cytosol)
   Genes: WP_092975374.1

4. Protocatechuate 3 4 dioxygenase, EC 1.13.11.3
   O2 + 3,4-Dihydroxybenzoate -> 2 H+ + Cis,cis-Butadiene-1,2,4-tricarboxylate  (cytosol)
   Genes: WP_092980009.1 and WP_092980013.1

5. MUCCY kt, EC 5.5.1.2
   H+ + Cis,cis-Butadiene-1,2,4-tricarboxylate -> 4-Carboxymuconolactone  (cytosol)
   Genes: WP_092980015.1

6. 4CMLCL kt, EC 4.1.1.44
   H+ + 4-Carboxymuconolactone -> CO2 + 5-Oxo-4,5-dihydrofuran-2-acetate  (cytosol)

7. 3-oxoadipate enol-lactone hydrolase, EC 3.1.1.24
   H2O + 5-Oxo-4,5-dihydrofuran-2-acetate -> H+ + 3-Oxoadipate  (cytosol)
   Genes: WP_092980168.1

8. 3-oxoadipate CoA-transferase, EC 2.8.3.6
   Succinyl-CoA + 3-Oxoadipate -> 3-Oxoadipyl-CoA + Succinate  (cytosol)

9. Feruloyl coenzyme A synthetase  AMP forming, EC 6.2.1.12
   ATP + CoA + 3,4-Dihydroxy-trans-cinnamate -> AMP + Diphosphate + Caffeoyl-CoA  (cytosol)
   Genes: WP_092979655.1

10. Enoyl CoA hydratasealdolase
   H2O + Caffeoyl-CoA -> Acetyl-CoA + 3,4-dihydroxybenzaldehyde  (cytosol)

11. VNDH 3
   H2O + NAD+ + 3,4-dihydroxybenzaldehyde -> 2 H+ + NADH + 3,4-Dihydroxybenzoate  (cytosol)
   Genes: WP_092981747.1

12. Feruloyl coenzyme A synthetase  AMP forming, EC 6.2.1.34
   ATP + CoA + Ferulate -> AMP + Diphosphate + Feruloyl-CoA  (cytosol)
   Genes: WP_092979655.1

13. Enoyl coa hydratasealdolase, EC 4.1.2.41
   H2O + Feruloyl-CoA -> Acetyl-CoA + Vanillin  (cytosol)

14. VanillinNAD oxidoreductase, EC 1.2.1.67
   H2O + NAD+ + Vanillin -> 2 H+ + NADH + Vanillate  (cytosol)
   Genes: WP_092981747.1